# Pttg1ip
Organism: Rattus norvegicus (translated from human by orthology)
Evidence: text mining, prediction, high-throughput screens or automatic expansion of pathway diagrams; not curated as such by hand
Identifier: Q6P767
Protein name: Pituitary tumor-transforming gene 1 protein-interacting protein

Text-mined or predicted regulation:
Cebpb (CCAAT/enhancer-binding protein beta) induces transcription of Pttg1ip [ExTRI; PMID 15190888]
Esr1 induces transcription of Pttg1ip [ExTRI, HOCOMOCO, JASPAR, PAZAR, DoRothEA confidence C; PMID 20406982]
Transcription factors without a cited paper, each regulates transcription of Pttg1ip: A0A0G2K331, A6HTZ6, Runx1 [ARACNe-GTEx, ReMap, DoRothEA confidence C]; A0A8I5ZMQ8, E2f4, Egr1, Foxa1, Gata3, Hnf4a, Mitf, Tal1, Zfp263 [PAZAR, DoRothEA confidence D]; A0A8I5ZY95, A6JL80, A6K4S7, Atf7, Hbp1, Irf9, Klf1, Klf6, Lyl1, Mnt, Pknox1, Sox13, Sox6, Tcf3, Zeb1, Zfp644, Zfp658 [ReMap, DoRothEA confidence D]; A6HJ62, Stat5b [ARACNe-GTEx, RegNetwork, TRED, DoRothEA confidence D]; A6JL60, Esr2, Neurod1 [HOCOMOCO, JASPAR, ReMap, DoRothEA confidence C]; Ets1 [HOCOMOCO, PAZAR, DoRothEA confidence C]; F7FAC1 [RegNetwork, TRED, DoRothEA confidence D]; Fos, Gata2, Spi1 [ENCODE-proximal, PAZAR, DoRothEA confidence D]; Nrf1 [ENCODE-proximal, HOCOMOCO, ReMap, DoRothEA confidence C]; Pax5 [ENCODE-proximal]; Tfap2c [JASPAR, PAZAR, DoRothEA confidence C]